Oxidative phosphorylation in Bos taurus
Subsystem of 9913 (GEMsforTrophicLevels), a genome-scale metabolic model of Bos taurus. It holds 10 reactions and 147 genes.

- H2O + PPi -> H+ + 2 Pi in the endoplasmic reticulum. HMR_3975 (EC 3.6.1.1), encoded by PPA2 or PPA1 or LHPP or PRUNE1. PMID 10542310, 16300924.
- H2O + PPi -> H+ + 2 Pi in the cytosol. HMR_3977 (EC 3.6.1.1), encoded by PPA2 or PPA1 or LHPP or PRUNE1. PMID 10542310, 16300924.
- H2O + PPi -> H+ + 2 Pi in the peroxisome. HMR_3979 (EC 3.6.1.1), encoded by PPA2 or PPA1 or LHPP or PRUNE1. PMID 10542310, 16300924.
- FADH2 + ubiquinone <-> FAD + ubiquinol in the mitochondria. HMR_6911 (EC 1.5.5.1), encoded by ETFA or SDHC or ETFDH or ENSBTAG00000027962.
- H2O + PPi -> H+ + 2 Pi in the mitochondria. HMR_6912 (EC 3.6.1.1), encoded by PPA2 or PPA1 or LHPP or PRUNE1. PMID 10542310, 16300924.
- ADP [mitochondria] + Pi [mitochondria] + 3 H+ [inner mitochondria] -> ATP [mitochondria] + 2 H+ [mitochondria] + H2O [mitochondria]. HMR_6916 (EC 3.6.1.3, 3.6.1.5, 3.6.3.1, 3.6.3.10, 3.6.3.14, 3.6.3.8, 3.6.3.9, 3.6.4.3, 3.6.4.4, 3.6.4.6, 3.6.4.12, 3.6.4.13), encoded by (ATP5PB or LOC788745) and (LOC132343467 or ENSBTAG00000051801 or LOC132345003) and (ATP5MC2 or LOC101906916) and (ATP5MJ or ENSBTAG00000048854) and (ATP5MG or ENSBTAG00000032057 or ENSBTAG00000032812) and (ATP5ME or LOC132345191) and (ENSBTAG00000009713 or ENSBTAG00000030186 or ENSBTAG00000045783 or ENSBTAG00000051517) and (ATP6 or ENSBTAG00000050274) and (ATP5MF or ENSBTAG00000006294 or ENSBTAG00000053489 or LOC132343201) and ATP5F1D and ATP5PF and ENSBTAG00000002507 and ATP5MC3 and ATP5F1B and ATP5F1C and ATP5PO and ATP5PD and ATP8. PMID 2687158.
- 5 H+ [mitochondria] + NADH [mitochondria] + ubiquinone [mitochondria] -> NAD+ [mitochondria] + ubiquinol [mitochondria] + 4 H+ [inner mitochondria]. HMR_6921 (EC 1.6.5.3), encoded by (NDUFB4 or ENSBTAG00000033335 or ENSBTAG00000052842) and (NDUFA3 or ENSBTAG00000008137 or ENSBTAG00000053786) and (ENSBTAG00000014669 or LOC101906178) and (ND4L or ENSBTAG00000048925 or ENSBTAG00000054972) and (NDUFB2 or ENSBTAG00000031764) and (ENSBTAG00000025383 or NDUFC1) and (NDUFA1 or LOC101904690) and (NDUFA5 or ENSBTAG00000053387) and (ENSBTAG00000009274 or NDUFA2 or ENSBTAG00000047836) and (NDUFB8 or ENSBTAG00000001423 or ENSBTAG00000046004) and NDUFS2 and NDUFB5 and NDUFA10 and NDUFS4 and NDUFA8 and NDUFV2 and NDUFA9 and NDUFB6 and NDUFAB1 and ENSBTAG00000007812 and NDUFA6 and NDUFB10 and NDUFS6 and NDUFS5 and NDUFS8 and NDUFB7 and NDUFB3 and ENSBTAG00000015156 and ENSBTAG00000018188 and NDUFS3 and NDUFA11 and NDUFS7 and NDUFB9 and NDUFV3 and NDUFV1 and NDUFS1 and ND6 and ND1 and ND5 and ND3 and ND2 and ND4 and ENSBTAG00000051287. PMID 8443209.
- 4 ferrocytochrome C [mitochondria] + 8 H+ [mitochondria] + O2 [mitochondria] -> 4 ferricytochrome C [mitochondria] + 2 H2O [mitochondria] + 4 H+ [inner mitochondria]. HMR_6914 (EC 1.9.3.1), encoded by (ENSBTAG00000008020 or COX6A1) and (COX7A2 or ENSBTAG00000006530 or ENSBTAG00000049737 or LOC132343906 or LOC132346172 or ENSBTAG00000054904) and (ENSBTAG00000023487 or ENSBTAG00000026650 or ENSBTAG00000055082) and (ENSBTAG00000039440 or ENSBTAG00000039555 or LOC101906743) and (ENSBTAG00000030735 or ENSBTAG00000037415 or COX7B or ENSBTAG00000050071 or ENSBTAG00000055154) and (ENSBTAG00000014274 or ENSBTAG00000053107) and (LOC783202 or COX8A) and (COX5A or ENSBTAG00000053121) and COX8B and COX6B2 and COX7A1 and COX4I1 and COX4I2 and COX6A2 and COX2 and COX3 and COX1 and COX7B2. PMID 3030416.
- 2 ferricytochrome C [mitochondria] + 2 H+ [mitochondria] + ubiquinol [mitochondria] -> 2 ferrocytochrome C [mitochondria] + ubiquinone [mitochondria] + 4 H+ [inner mitochondria]. HMR_6918 (EC 1.10.2.2), encoded by (UQCRC2 or ENSBTAG00000031913 or ENSBTAG00000034662) and (UQCRB or ENSBTAG00000040590) and ENSBTAG00000000913 and UQCR11 and UQCRQ and UQCRH and CYC1 and UQCRC1 and CYTB and UQCRFS1. PMID 459885.
- 4 ferrocytochrome C [mitochondria] + 7.92 H+ [mitochondria] + O2 [mitochondria] -> 4 ferricytochrome C [mitochondria] + 1.96 H2O [mitochondria] + 0.02 O2- [mitochondria] + 4 H+ [inner mitochondria]. CYOOm3i, encoded by (ENSBTAG00000008020 or COX6A1) and (COX7A2 or ENSBTAG00000006530 or ENSBTAG00000049737 or LOC132343906 or LOC132346172 or ENSBTAG00000054904) and (ENSBTAG00000023487 or ENSBTAG00000026650 or ENSBTAG00000055082) and (ENSBTAG00000039440 or ENSBTAG00000039555 or LOC101906743) and (ENSBTAG00000030735 or ENSBTAG00000037415 or COX7B or ENSBTAG00000050071 or ENSBTAG00000055154) and (ENSBTAG00000014274 or ENSBTAG00000053107) and (LOC783202 or COX8A) and (COX5A or ENSBTAG00000053121) and COX8B and COX6B2 and COX7A1 and COX4I1 and COX4I2 and COX6A2 and COX2 and COX3 and COX1 and COX7B2.